MapMan bin: Redox homeostasis
Species: Arabidopsis thaliana
Database: MapMan bin assignment (PLAZA 5.0)
Identifier: 10
Child terms with annotated genes: Redox homeostasis > controlled reactive oxygen generation (12); Redox homeostasis > enzymatic reactive oxygen scavenging (20); Redox homeostasis > glutathione-based redox regulation (57); Redox homeostasis > thiol-based redox regulation (60); Redox homeostasis > ascorbate-based redox regulation (44); Redox homeostasis > tocopherol biosynthesis (9)

Redox homeostasis > controlled reactive oxygen generation (12):
- AT1G19230 (Riboflavin synthase-like superfamily protein)
- AT3G45810 (ferric reductase-like transmembrane component family protein)
- AT4G11230 (Riboflavin synthase-like superfamily protein)
- AT4G25090 (Riboflavin synthase-like superfamily protein)
- AT5G60010 (ferric reductase-like transmembrane component family protein)
- RBOH F (respiratory burst oxidase protein F)
- RBOHA (respiratory burst oxidase homolog A)
- RBOHB (respiratory burst oxidase-like protein)
- RBOHD (respiratory burst oxidase homologue D)
- RHD2 (NADPH/respiratory burst oxidase protein D)
- XDH1 (xanthine dehydrogenase 1)
- XDH2 (xanthine dehydrogenase 2)

Redox homeostasis > enzymatic reactive oxygen scavenging (20):
AT3G56350, CAT1, CAT2, CAT3, CCS, CSD1, CSD2, CSD3, FSD1, FSD2, FSD3, GPX1, GPX2, GPX3, GPX4, GPX5, GPX6, GPX7, GPX8, MSD1

Redox homeostasis > glutathione-based redox regulation (57):
AT1G44790, AT1G77290, AT4G08790, AT4G31290, AT5G26220, ATGSTF13, ERD9, GSH1, GSH2, GSTF10, GSTF11, GSTF12, GSTF14, GSTF2, GSTF3, GSTF4, GSTF5, GSTF6, GSTF7, GSTF8, GSTF9, GSTL1, GSTL2, GSTL3, GSTT1,
GSTT2, GSTT3, GSTU1, GSTU10, GSTU11, GSTU12, GSTU13, GSTU14, GSTU15, GSTU16, GSTU18, GSTU19, GSTU2, GSTU20, GSTU21, GSTU22, GSTU23, GSTU24, GSTU25, GSTU26, GSTU27, GSTU28, GSTU3, GSTU4, GSTU5,
GSTU6, GSTU7, GSTU8, GSTU9, GSTZ1, GSTZ2, OXP1

Redox homeostasis > thiol-based redox regulation (60):
TRX3, CDSP32, PRXIIF, ty2, MSRB9, MSRB3, AT1G60740, PER1, NTRC, PMSR3, MSRA5, AT1G60420, MSRB7, PMSR4, TRXF1, TRX2, ACHT4, AT3G56420, TRXF2, MSRB1, WCRKC1, TH8, MSRB5, TRX1, TO2,
AT1G65990, AT3G52960, TPX2, TPX1, NTRA, ATTRX4, 2-Cys Prx B, MSRB8, TH9, TDX, MSRB2, CXXS1, AT2G04700, TRX5, AT4G31240, WCRKC2, TY1, THX, TO1, TH7, FTRA2, TRX z, NTRB, ACHT3, PMSR2,
CXXS2, ACHT1, ACHT5, ACHT2, FTRA1, PRXQ, MSRB4, AT3G11630, PMSR1, MSRB6

Redox homeostasis > ascorbate-based redox regulation (44):
- ACYB-2 (Cytochrome b561/ferric reductase transmembrane protein family)
- ANTR2 (Major facilitator superfamily protein)
- APX1 (ascorbate peroxidase 1)
- APX2 (ascorbate peroxidase 2)
- APX3 (ascorbate peroxidase 3)
- APX5 (ascorbate peroxidase 5)
- APX6 (ascorbate peroxidase 6)
- AT1G14730 (Cytochrome b561/ferric reductase transmembrane protein family)
- AT1G19550 (Glutathione S-transferase family protein)
- AT1G26100 (Cytochrome b561/ferric reductase transmembrane protein family)
- AT3G55590 (Glucose-1-phosphate adenylyltransferase family protein)
- AT4G30570 (Glucose-1-phosphate adenylyltransferase family protein)
- AT4G33670 (NAD(P)-linked oxidoreductase superfamily protein)
- ATMDAR2 (Pyridine nucleotide-disulfide oxidoreductase family protein)
- CYB-1 (cytochrome B561-1)
- CYT1 (Glucose-1-phosphate adenylyltransferase family protein)
- DHAR1 (dehydroascorbate reductase)
- DHAR2 (dehydroascorbate reductase 2)
- DHAR3 (dehydroascorbate reductase 1)
- DIN9 (Mannose-6-phosphate isomerase, type I)
- GLDH (L-galactono-1,4-lactone dehydrogenase)
- GME (GDP-D-mannose 3',5'-epimerase)
- GR (glutathione reductase)
- GR1
- GulLO1 (D-arabinono-1,4-lactone oxidase family protein)
- GulLO2 (D-arabinono-1,4-lactone oxidase family protein)
- GulLO3 (D-arabinono-1,4-lactone oxidase family protein)
- GulLO4 (D-arabinono-1,4-lactone oxidase family protein)
- GulLO5 (D-arabinono-1,4-lactone oxidase family protein)
- GulLO6 (D-arabinono-1,4-lactone oxidase family protein)
- GulLO7 (FAD-dependent oxidoreductase family protein)
- MDAR1 (monodehydroascorbate reductase 1)
- MDAR4 (monodehydroascorbate reductase 4)
- MDAR6 (monodehydroascorbate reductase 6)
- MDHAR (monodehydroascorbate reductase)
- MEE31 (Mannose-6-phosphate isomerase, type I)
- PHT4;1 (phosphate transporter 4;1)
- PMM (phosphomannomutase)
- SAPX (stromal ascorbate peroxidase)
- TAPX (thylakoidal ascorbate peroxidase)
- TL29 (ascorbate peroxidase 4)
- VTC2 (GDP-L-galactose phosphorylase 1)
- VTC4 (Inositol monophosphatase family protein)
- VTC5 (GDP-L-galactose phosphorylase VITAMIN C DEFECTIVE 5 (VTC5))

Redox homeostasis > tocopherol biosynthesis (9):
G-TMT, VTE5, PDS1, TAT7, VTE1, AT1G78620, HPT1, APG1, FOLK
